Carbamoyl phosphate degradation in Sedimentibacter saalensis

Class: Metabolic intermediate metabolism. Proteins placed by automatic annotation (unreviewed entries).

Sub-pathway: CO(2) and NH(3) from carbamoyl phosphate
Step 1 of 1: carbamate kinase (EC 2.7.2.2). Genes: LY60_01580 (A0A562JFE2)
  hydrogencarbonate + NH4(+) + ATP = carbamoyl phosphate + ADP + H2O + H(+) [RHEA:10152]
